Organism: Lactuca sativa
Source: MapMan bin assignment (PLAZA 5.0)

Genes assigned to this bin (2):
- Lsat_1_v5_gn_6_87500
- Lsat_1_v5_gn_9_21580

MapMan bin: RNA processing > RNA surveillance > mRNA deadenylation-dependent decay > mRNA deadenylation > CCR4-NOT complex > component NOT2
Identifier: 16.4.2.1.2.4
Parent bin: RNA processing > RNA surveillance > mRNA deadenylation-dependent decay > mRNA deadenylation > CCR4-NOT complex
